# Protein biosynthesis > organelle machinery > mitochondrial ribosome biogenesis > small ribosomal subunit proteome > component uS15m

Organism: Marchantia polymorpha
Source: MapMan bin assignment (MapMan store resource 538)

Genes assigned to this bin (1):
- mapoly0065s0028

Identifier: 17.6.1.3.14
Parent bin: Protein biosynthesis > organelle machinery > mitochondrial ribosome biogenesis > small ribosomal subunit proteome
